# Carbon fixation pathways in prokaryotes - Sinomonas puerhi
KEGG pathway spue00720
Organism: Sinomonas puerhi (Prokaryotes > Bacteria > Actinomycetota > Sinomonas)
Projected from a reference pathway through KEGG orthologs, so not all of it need apply to this organism.
Class: Metabolism > Energy metabolism

Carbon fixation is an important pathway for autotrophs living in various environments. Plants and cyanobacteria fix CO2 as organic compounds using solar energy mainly by the reductive pentose phosphate cycle (also called Calvin cycle, Calvin-Benson cycle, or Calvin-Benson-Bassham cycle). There are, at least, five additional carbon fixation pathways known to exist in autotrophic bacteria and archaea, which differ in reducing compounds, energy source, and oxygen sensitivity of enzymes. (i) The reductive citric acid cycle (Arnon-Buchanan cycle) is found in microaerophiles and anaerobes, such as green sulfur bacteria. In one complete turn of this cycle, four molecules of CO2 are fixed by the enzymes that are sensitive to oxygen, resulting in the production of one molecule of oxaloacetate, which is itself an intermediate of the cycle. (ii) The reductive acetyl-CoA pathway (Wood-Ljungdahl pathway) is found in strictly anaerobic bacteria and archaea (Proteobacteria, Planctomycetes, Spirochaetes, and Euryarchaeota), some of which are methane-forming. A bifunctional enzyme, carbon monoxide dehydrogenase/acetyl-CoA synthase, catalyzes the reactions from CO2 to CO and from CO2 to a methyl group, and then to generate acetyl-CoA. (iii) The 3-hydroxypropionate bicycle is found in some green non-sulphur bacteria of the family Chloroflexaceae. In one complete turn of this bicycle, three molecules of bicarbonate are converted into one molecule of pyruvate. In addition, this bicycle provides the secondary benefit of useful intermediates for biosynthesis: acetyl-CoA, glyoxylate, and succinyl-CoA. (iv) The hydroxypropionate-hydroxybutyrate cycle is found in aerobic Crenarchaeota, Acidianus, Metallosphaera, and Sulfolobales. Some of the intermediates and the carboxylation reactions are the same as in the 3-hydroxypropionate bicycle. One complete turn of this cycle generates two molecules of acetyl-CoA, one of which is reutilized in the the cycle and the other is removed for cell material biosynthesis. (v) The dicarboxylate-hydroxybutyrate cycle was named after its intermediates: succinate (a kind of dicarboxylate) and hydroxybutyrate. This cycle has been found only in Ignicoccus hospitals, a strictly anaerobic hyperthermophilic archaea. Recent genome study suggests that this cycle may exist in Desulfurococcales (to which Ignicoccus belongs) and Thermoproteales (a taxon close to the origin of archaea). The first half of the cycle, from acetyl-CoA to succinate-CoA, corresponds to the reductive citric acid cycle and the latter half of the cycle, from succinate-CoA to two molecules of acetyl-CoA, corresponds to the hydroxypropionate-hydroxybutyrate cycle.

## Phosphate acetyltransferase-acetate kinase pathway, acetyl-CoA => acetate (module M00579, complete in this genome)
1) Acetyl-CoA <=> Acetyl phosphate. Acetyl-CoA + Orthophosphate <=> CoA + Acetyl phosphate (R00230, EC 2.3.1.8). Catalysed by phosphate acetyltransferase: pta (AB5L97_14855).
2) Acetyl phosphate <=> Acetate. ATP + Acetate <=> ADP + Acetyl phosphate (R00315, EC 2.7.2.1). Catalysed by acetate kinase: AB5L97_14850.

## Reductive citrate cycle (Arnon-Buchanan cycle) (module M00173, partly present)
1) Acetyl-CoA => Pyruvate. Reaction R01196 or R10866. No gene is listed for this step.
2) Pyruvate => Phosphoenolpyruvate. ATP + Pyruvate + H2O <=> AMP + Phosphoenolpyruvate + Orthophosphate (R00199, EC 2.7.9.2). Catalysed by pyruvate, water dikinase: ppsA (AB5L97_03005), ppsA (AB5L97_16795), AB5L97_18290, AB5L97_18295, AB5L97_18375, AB5L97_18380.
3) Phosphoenolpyruvate => Oxaloacetate. Orthophosphate + Oxaloacetate <=> H2O + Phosphoenolpyruvate + CO2 (R00345, EC 4.1.1.31). Catalysed by phosphoenolpyruvate carboxylase: ppc (AB5L97_02995).
- Alternative to steps 2-3: Pyruvate => Oxaloacetate. ATP + Pyruvate + HCO3- <=> ADP + Orthophosphate + Oxaloacetate (R00344, EC 6.4.1.1). Catalysed by pyruvate carboxylase: AB5L97_08135.
4) Oxaloacetate => (S)-Malate. (S)-Malate + NAD+ <=> Oxaloacetate + NADH + H+ (R00342, EC 1.1.1.37). Catalysed by malate dehydrogenase: AB5L97_13100.
5) (S)-Malate <=> Fumarate. (S)-Malate <=> Fumarate + H2O (R01082, EC 4.2.1.2). Catalysed by fumarate hydratase, class II: AB5L97_06305.
6) Fumarate <=> Succinate. Quinone + Succinate <=> Hydroquinone + Fumarate (R02164, EC 1.3.5.1). Catalysed by succinate dehydrogenase flavoprotein subunit: sdhA (AB5L97_06075); succinate dehydrogenase iron-sulfur subunit: AB5L97_06070; succinate dehydrogenase cytochrome b subunit: sdhC (AB5L97_06085); succinate dehydrogenase membrane anchor subunit: AB5L97_06080.
7) Succinate => Succinyl-CoA. ATP + Succinate + CoA <=> ADP + Orthophosphate + Succinyl-CoA (R00405, EC 6.2.1.5). Catalysed by succinyl-CoA synthetase alpha subunit: sucD (AB5L97_04600); succinyl-CoA synthetase beta subunit: sucC (AB5L97_04595).
8) Succinyl-CoA => 2-Oxoglutarate. Reaction R01197. No gene is listed for this step.
9) 2-Oxoglutarate => Isocitrate. Isocitrate + NADP+ <=> 2-Oxoglutarate + CO2 + NADPH + H+ (R00267, EC 1.1.1.42). Catalysed by isocitrate dehydrogenase: AB5L97_05910.
10) Isocitrate => cis-Aconitate. Isocitrate <=> cis-Aconitate + H2O (R01900, EC 4.2.1.3). Catalysed by aconitate hydratase A / 2-methylisocitrate dehydratase: AB5L97_08625.
11) cis-Aconitate => Citrate. Citrate <=> cis-Aconitate + H2O (R01325, EC 4.2.1.3). Catalysed by aconitate hydratase A / 2-methylisocitrate dehydratase: AB5L97_08625.
12) Citrate => (3S)-Citryl-CoA. Reaction R01322. No gene is listed for this step.
13) (3S)-Citryl-CoA => Oxaloacetate + Acetyl-CoA. Reaction R00354. No gene is listed for this step.

## Further reactions
- Acetyl-CoA => Malonyl-CoA. ATP + Acetyl-CoA + HCO3- <=> ADP + Orthophosphate + Malonyl-CoA (R00742, EC 6.4.1.2). Catalysed by acetyl-CoA carboxylase, biotin carboxylase subunit: AB5L97_18275; acetyl-CoA carboxylase biotin carboxyl carrier protein: accB (AB5L97_18270).
- 3-Hydroxypropionyl-CoA => Propenoyl-CoA. 3-Hydroxypropionyl-CoA <=> Propenoyl-CoA + H2O (R03045, EC 4.2.1.116). Catalysed by 3-hydroxypropionyl-coenzyme A dehydratase: AB5L97_01075, AB5L97_03070.
- Acetoacetyl-CoA => Acetyl-CoA. 2 Acetyl-CoA <=> CoA + Acetoacetyl-CoA (R00238, EC 2.3.1.9). Catalysed by acetyl-CoA C-acetyltransferase: AB5L97_09210, AB5L97_09390, AB5L97_13915, AB5L97_14125, AB5L97_15300.
- Formate + Tetrahydrofolate => 10-Formyltetrahydrofolate. Tetrahydrofolate + Formate + ATP <=> ADP + Orthophosphate + 10-Formyltetrahydrofolate (R00943, EC 6.3.4.3). Catalysed by formate--tetrahydrofolate ligase: AB5L97_13300.
- 10-Formyltetrahydrofolate => 5,10-Methenyltetrahydrofolate. 5,10-Methenyltetrahydrofolate + H2O <=> 10-Formyltetrahydrofolate + H+ (R01655, EC 3.5.4.9). Catalysed by methylenetetrahydrofolate dehydrogenase (NADP+) / methenyltetrahydrofolate cyclohydrolase: AB5L97_06010.
- 5,10-Methenyltetrahydrofolate => 5,10-Methylenetetrahydrofolate. 5,10-Methylenetetrahydrofolate + NADP+ <=> 5,10-Methenyltetrahydrofolate + NADPH (R01220, EC 1.5.1.5). Catalysed by methylenetetrahydrofolate dehydrogenase (NADP+) / methenyltetrahydrofolate cyclohydrolase: AB5L97_06010.
- 5,10-Methylenetetrahydrofolate => 5-Methyltetrahydrofolate. 5-Methyltetrahydrofolate + NAD+ <=> 5,10-Methylenetetrahydrofolate + NADH + H+ (R07168, EC 1.5.1.54). Catalysed by methylenetetrahydrofolate reductase (NADH): AB5L97_02690, AB5L97_05750, AB5L97_10345.
- Acetate => Acetyl-CoA. ATP + Acetate + CoA <=> AMP + Diphosphate + Acetyl-CoA (R00235, EC 6.2.1.1). Catalysed by acetyl-CoA synthetase: acs (AB5L97_02455), acsA (AB5L97_10205), acs (AB5L97_15490).

## Modules complete in this genome
- Phosphate acetyltransferase-acetate kinase pathway, acetyl-CoA => acetate (M00579)
